Protoporphyrin-IX biosynthesis in Daphnia sinensis

Class: Porphyrin-containing compound metabolism. Proteins placed by automatic annotation (unreviewed entries).

Other members. Genes: EOG090X04L5 (A0A4Y7N6K3)
